Methane metabolism - Phycicoccus endophyticus
KEGG pathway pei00680
Organism: Phycicoccus endophyticus (Prokaryotes > Bacteria > Actinomycetota > Phycicoccus)
Projected from a reference pathway through KEGG orthologs, so not all of it need apply to this organism.
Class: Metabolism > Energy metabolism

[Serine biosynthesis, glycerate-3P => serine (module M00020, complete in this genome)]
Step 1: 3-Phospho-D-glycerate => 3-Phosphonooxypyruvate. 3-Phospho-D-glycerate + NAD+ <=> 3-Phosphonooxypyruvate + NADH + H+ (R01513, EC 1.1.1.95). Catalysed by D-3-phosphoglycerate dehydrogenase / 2-oxoglutarate reductase: H9L10_08385.
Step 2: 3-Phosphonooxypyruvate => O-Phospho-L-serine. O-Phospho-L-serine + 2-Oxoglutarate <=> 3-Phosphonooxypyruvate + L-Glutamate (R04173, EC 2.6.1.52). Catalysed by phosphoserine aminotransferase: H9L10_00835.
Step 3: O-Phospho-L-serine => L-Serine. O-Phospho-L-serine + H2O <=> L-Serine + Orthophosphate (R00582, EC 3.1.3.3). Catalysed by phosphoserine phosphatase: serB (H9L10_05685).

[F420 biosynthesis, archaea (module M00378, partly present)]
Step 1: 5-Amino-6-(1-D-ribitylamino)uracil => 5-Amino-5-(4-hydroxybenzyl)-6-(D-ribitylimino)-5,6-dihydrouracil. Reaction R12161. No gene is listed for this step.
Step 2: 5-Amino-5-(4-hydroxybenzyl)-6-(D-ribitylimino)-5,6-dihydrouracil => 7,8-Didemethyl-8-hydroxy-5-deazariboflavin. Reaction R12162. No gene is listed for this step.
Step 3: New starting compound: (2S)-2-Phospholactate => (2S)-Lactyl-2-diphospho-5'-guanosine. (2S)-2-Phospholactate + GTP <=> (2S)-Lactyl-2-diphospho-5'-guanosine + Diphosphate (R09397, EC 2.7.7.68). Catalysed by 2-phospho-L-lactate/phosphoenolpyruvate guanylyltransferase: cofC (H9L10_08235).
Step 4: (2S)-Lactyl-2-diphospho-5'-guanosine + 7,8-Didemethyl-8-hydroxy-5-deazariboflavin => Coenzyme F420-0. 7,8-Didemethyl-8-hydroxy-5-deazariboflavin + (2S)-Lactyl-2-diphospho-5'-guanosine <=> Coenzyme F420-0 + GMP (R09398, EC 2.7.8.28). Catalysed by LPPG:FO 2-phospho-L-lactate transferase: H9L10_02750.
Step 5: Coenzyme F420-0 => Coenzyme F420-1. Coenzyme F420-0 + GTP + L-Glutamate <=> Coenzyme F420-1 + GDP + Orthophosphate (R09399, EC 6.3.2.31). Catalysed by coenzyme F420-0:L-glutamate ligase / coenzyme F420-1:gamma-L-glutamate ligase: H9L10_02745.
Step 6: Coenzyme F420-1 => Coenzyme F420. Coenzyme F420-1 + GTP + L-Glutamate <=> Coenzyme F420 + GDP + Orthophosphate (R09400, EC 6.3.2.34). Catalysed by coenzyme F420-0:L-glutamate ligase / coenzyme F420-1:gamma-L-glutamate ligase: H9L10_02745.

[Further reactions]
* Glycine => L-Serine. 5,10-Methylenetetrahydrofolate + Glycine + H2O <=> Tetrahydrofolate + L-Serine (R00945, EC 2.1.2.1). Catalysed by glycine hydroxymethyltransferase: H9L10_08765.
* 2-Phospho-D-glycerate <=> Phosphoenolpyruvate. 2-Phospho-D-glycerate <=> Phosphoenolpyruvate + H2O (R00658, EC 4.2.1.11). Catalysed by enolase 1/2/3: eno (H9L10_01475).
* Oxaloacetate => (S)-Malate. (S)-Malate + NAD+ <=> Oxaloacetate + NADH + H+ (R00342, EC 1.1.1.37). Catalysed by malate dehydrogenase: H9L10_02085.
* L-Malyl-CoA => Glyoxylate. L-Malyl-CoA <=> Acetyl-CoA + Glyoxylate (R00473, EC 4.1.3.24). Catalysed by malyl-CoA/(S)-citramalyl-CoA lyase: H9L10_09525.
* Acetate <=> Acetyl-CoA. ATP + Acetate + CoA <=> AMP + Diphosphate + Acetyl-CoA (R00235, EC 6.2.1.1). Catalysed by acetyl-CoA synthetase: acs (H9L10_11415).
* (2R)-3-Sulfolactate => 3-Sulfopyruvate. (2R)-3-Sulfolactate + NAD+ <=> 3-Sulfopyruvate + NADH + H+ (R07136, EC 1.1.1.37). Catalysed by malate dehydrogenase: H9L10_02085.
* Trimethylamine => 2-(Methylthio)ethanesulfonate. Trimethylamine + Coenzyme M <=> 2-(Methylthio)ethanesulfonate + Dimethylamine (R09124, EC 2.1.1.250). Catalysed by trimethylamine---corrinoid protein Co-methyltransferase: H9L10_09360.
* Glycerone phosphate <=> D-Fructose 1,6-bisphosphate. D-Fructose 1,6-bisphosphate <=> Glycerone phosphate + D-Glyceraldehyde 3-phosphate (R01068, EC 4.1.2.13). Catalysed by fructose-bisphosphate aldolase, class I: H9L10_06425; fructose-bisphosphate aldolase, class II: H9L10_08910, fbaA (H9L10_12175), H9L10_13985, H9L10_15165.
* L-Serine => 5,10-Methylenetetrahydromethanopterin. L-Serine + 5,6,7,8-Tetrahydromethanopterin <=> 5,10-Methylenetetrahydromethanopterin + Glycine + H2O (R09099, EC 2.1.2.1). Catalysed by glycine hydroxymethyltransferase: H9L10_08765.
* Phosphoenolpyruvate => Enolpyruvoyl-2-diphospho-5'-guanosine. Phosphoenolpyruvate + GTP <=> Enolpyruvoyl-2-diphospho-5'-guanosine + Diphosphate (R12646, EC 2.7.7.105). Catalysed by 2-phospho-L-lactate/phosphoenolpyruvate guanylyltransferase: cofC.
* Enolpyruvoyl-2-diphospho-5'-guanosine + 7,8-Didemethyl-8-hydroxy-5-deazariboflavin => Dehydro coenzyme F420-0. Enolpyruvoyl-2-diphospho-5'-guanosine + 7,8-Didemethyl-8-hydroxy-5-deazariboflavin <=> GMP + Dehydro coenzyme F420-0 (R12648, EC 2.7.8.28). Catalysed by LPPG:FO 2-phospho-L-lactate transferase: H9L10_02750.
* Formate => CO2. Formate + NAD+ <=> H+ + CO2 + NADH (R00519, EC 1.17.1.9). Catalysed by formate dehydrogenase major subunit: H9L10_11585; formate dehydrogenase iron-sulfur subunit: H9L10_04065, H9L10_11595; formate dehydrogenase subunit delta: H9L10_04055.

[Modules complete in this genome]
* Serine biosynthesis, glycerate-3P => serine (M00020)
